Organism: Panicum hallii
Source: MapMan bin assignment (PLAZA 5.0)

Genes assigned to this bin (5):
Pahal.1G266800, Pahal.3G272700, Pahal.5G069600, Pahal.5G085400, Pahal.9G578900

MapMan bin: Cell wall organisation > hemicellulose > xylan > biosynthesis > glucuronosyltransferase activities > glucuronosyltransferase (GUX)
Identifier: 21.2.2.1.2.1
Parent bin: Cell wall organisation > hemicellulose > xylan > biosynthesis > glucuronosyltransferase activities
